dTDP-L-rhamnose biosynthesis

Organism: Rhodobacter sphaeroides 2.4.1
Source: GCF_000012905Cyc 28.1 (computationally predicted pathway/genome database)

Steps:
1. dTTP + α-D-glucopyranose 1-phosphate + H+ => dTDP-α-D-glucose + diphosphate (EC 2.7.7.24; DTDPGLUCOSEPP-RXN)
   enzyme: glucose-1-phosphate thymidylyltransferase, encoded by rmlA/rfbA (RSP_3848)
2. dTDP-α-D-glucose => H2O + dTDP-4-dehydro-6-deoxy-α-D-glucopyranose (EC 4.2.1.46; DTDPGLUCDEHYDRAT-RXN)
   enzyme: dTDP-glucose 4,6-dehydratase protein, encoded by RSP_0514
   enzyme: dTDP-glucose 4,6-dehydratase, encoded by rffG/rfbB (RSP_3844)
   enzyme: NAD-dependent epimerase/dehydratase family protein, encoded by RSP_0160
3. dTDP-4-dehydro-6-deoxy-α-D-glucopyranose => dTDP-4-dehydro-β-L-rhamnose (EC 5.1.3.13; DTDPDEHYDRHAMEPIM-RXN)
   enzyme: dTDP-4-dehydrorhamnose 3,5-epimerase related protein, encoded by rfbC (RSP_3843)
   enzyme: dTDP-4-dehydrorhamnose 3,5-epimerase, encoded by rfbC (RSP_0024)
4. dTDP-4-dehydro-β-L-rhamnose + NADPH + H+ => dTDP-β-L-rhamnose + NADP+ (EC 1.1.1.133; DTDPDEHYRHAMREDUCT-RXN)
   enzyme: dTDP-4-dehydrorhamnose reductase, encoded by rmlD/rfbD (RSP_3845)

Genes (6): rmlA/rfbA, RSP_0514, rffG/rfbB, RSP_0160, rfbC, rmlD/rfbD

Identifier: DTDPRHAMSYN-PWY
Pathway class: dTDP-sugar Biosynthesis
Evidence: computational
